A KEGG organism pathway
Organism: Pseudogulbenkiania sp. NH8B (Prokaryotes > Bacteria > Betaproteobacteria > Pseudogulbenkiania)
Genes are placed on KEGG's reference pathway by orthology. The organism may not use every step.

Reaction sequence 1
(1) Carbamoyl phosphate + L-Ornithine => L-Citrulline. Carbamoyl phosphate + L-Ornithine <=> Orthophosphate + L-Citrulline (R01398, EC 2.1.3.3). Catalysed by ornithine carbamoyltransferase: NH8B_2585.
(2) L-Citrulline + L-Aspartate => N-(L-Arginino)succinate. ATP + L-Citrulline + L-Aspartate <=> AMP + Diphosphate + N-(L-Arginino)succinate (R01954, EC 6.3.4.5). Catalysed by argininosuccinate synthase: NH8B_2584.
(3) N-(L-Arginino)succinate => L-Arginine + Fumarate. N-(L-Arginino)succinate <=> Fumarate + L-Arginine (R01086, EC 4.3.2.1). Catalysed by argininosuccinate lyase: NH8B_0093.

Reaction sequence 2 (genes listed for only part of it)
(1) L-Glutamate => N-Acetyl-L-glutamate. Acetyl-CoA + L-Glutamate <=> CoA + N-Acetyl-L-glutamate (R00259, EC 2.3.1.1). Catalysed by glutamate N-acetyltransferase / amino-acid N-acetyltransferase: argJ (NH8B_3932); amino-acid N-acetyltransferase: NH8B_3353.
(2) N-Acetyl-L-glutamate => N-Acetyl-L-glutamate 5-phosphate. ATP + N-Acetyl-L-glutamate <=> ADP + N-Acetyl-L-glutamate 5-phosphate (R02649, EC 2.7.2.8). Catalysed by acetylglutamate kinase: argB (NH8B_0455).
(3) N-Acetyl-L-glutamate 5-phosphate => N-Acetyl-L-glutamate 5-semialdehyde. N-Acetyl-L-glutamate 5-semialdehyde + Orthophosphate + NADP+ <=> N-Acetyl-L-glutamate 5-phosphate + NADPH + H+ (R03443, EC 1.2.1.38). Catalysed by N-acetyl-gamma-glutamyl-phosphate reductase: NH8B_0652.
(4) N-Acetyl-L-glutamate 5-semialdehyde => N-Acetylornithine. Reaction R02283. No gene is listed for this step.
(5) N-Acetylornithine + Carbamoyl phosphate => N-Acetyl-L-citrulline. Reaction R07245. No gene is listed for this step.
(6) N-Acetyl-L-citrulline => L-Citrulline. N-Acetyl-L-citrulline + H2O <=> Acetate + L-Citrulline (R09107, EC 3.5.1.16). Catalysed by acetylornithine deacetylase: argE (NH8B_2439).
(7) L-Citrulline + L-Aspartate => N-(L-Arginino)succinate. Reaction R01954 (NH8B_2584), as in step 2 of reaction sequence 1.
(8) N-(L-Arginino)succinate => L-Arginine + Fumarate. Reaction R01086 (NH8B_0093), as in step 3 of reaction sequence 1.

Reaction sequence 3 (genes listed for only part of it)
(1) L-Glutamate => N-Acetyl-L-glutamate. Reaction R00259 (argJ, NH8B_3353), as in step 1 of reaction sequence 2.
(2) N-Acetyl-L-glutamate => N-Acetyl-L-glutamate 5-phosphate. Reaction R02649 (argB), as in step 2 of reaction sequence 2.
(3) N-Acetyl-L-glutamate 5-phosphate => N-Acetyl-L-glutamate 5-semialdehyde. Reaction R03443 (NH8B_0652), as in step 3 of reaction sequence 2.
(4) N-Acetyl-L-glutamate 5-semialdehyde => N-Acetylornithine. Reaction R02283. No gene is listed for this step.
(5) N-Acetylornithine => L-Ornithine. N-Acetylornithine + H2O <=> Acetate + L-Ornithine (R00669, EC 3.5.1.16). Catalysed by acetylornithine deacetylase: argE. Alternatively: N-Acetylornithine + L-Glutamate <=> L-Ornithine + N-Acetyl-L-glutamate (R02282, EC 2.3.1.35). Catalysed by glutamate N-acetyltransferase / amino-acid N-acetyltransferase: argJ.

Reaction sequence 4 (genes listed for only part of it)
(1) Ammonia => L-Glutamine. ATP + L-Glutamate + Ammonia <=> ADP + Orthophosphate + L-Glutamine (R00253, EC 6.3.1.2). Catalysed by glutamine synthetase: glnA (NH8B_0203), glnA (NH8B_0527), glnA (NH8B_0801), glnA (NH8B_2308), NH8B_2751.
(2) L-Glutamine => Carbamoyl phosphate. 2 ATP + L-Glutamine + HCO3- + H2O <=> 2 ADP + Orthophosphate + L-Glutamate + Carbamoyl phosphate (R00575, EC 6.3.5.5). Catalysed by carbamoyl-phosphate synthase large subunit: carB (NH8B_3497); carbamoyl-phosphate synthase small subunit: carA (NH8B_3499).
(3) Carbamoyl phosphate => L-Citrulline. Reaction R01398 (NH8B_2585), as in step 1 of reaction sequence 1.
(4) L-Citrulline => N-(L-Arginino)succinate. Reaction R01954 (NH8B_2584), as in step 2 of reaction sequence 1.
(5) N-(L-Arginino)succinate => L-Arginine. Reaction R01086 (NH8B_0093), as in step 3 of reaction sequence 1.
(6) L-Arginine => CO2 + Ammonia. Reaction R13308. No gene is listed for this step.

Further reactions
  L-Glutamate <=> Ammonia. L-Glutamate + NAD+ + H2O <=> 2-Oxoglutarate + Ammonia + NADH + H+ (R00243, EC 1.4.1.2). Catalysed by glutamate dehydrogenase: NH8B_3110.
  L-Glutamine => Ammonia. L-Glutamine + H2O <=> L-Glutamate + Ammonia (R00256, EC 3.5.1.2, 6.3.5.5). Catalysed by glutaminase: NH8B_0386; carbamoyl-phosphate synthase large subunit: carB; carbamoyl-phosphate synthase small subunit: carA.
  Urea => Ammonia + HCO3-. Urea + 2 H2O <=> HCO3- + 2 Ammonia (R13420, EC 3.5.1.5). Catalysed by urease subunit alpha: ureA (NH8B_2034); urease subunit beta: ureB (NH8B_2033); urease subunit gamma: ureC (NH8B_2032).
  2-Oxoglutarate => L-Glutamate. L-Alanine + 2-Oxoglutarate <=> Pyruvate + L-Glutamate (R00258, EC 2.6.1.2). Catalysed by alanine-synthesizing transaminase: NH8B_3380.

Compounds on the reference map, across all species
CO2; Ammonia; L-Glutamate; 2-Oxoglutarate; L-Aspartate; L-Arginine; L-Glutamine; L-Ornithine; Urea; Fumarate; Carbamoyl phosphate; HCO3-; L-Citrulline; N-Acetylornithine; N-Acetyl-L-glutamate; Urea-1-carboxylate; N-Acetyl-L-glutamate 5-semialdehyde; N-(L-Arginino)succinate; N-Acetyl-L-glutamate 5-phosphate; N-Acetyl-L-citrulline; LysW-L-glutamate; LysW-L-glutamyl 5-phosphate; LysW-L-glutamate 5-semialdehyde; LysW-L-ornithine

Name of this pathway: Arginine biosynthesis - Pseudogulbenkiania sp. NH8B
KEGG pathway pse00220
Class: Metabolism > Amino acid metabolism

Modules complete in this genome
  Arginine biosynthesis, ornithine => arginine (M00844)

Related pathways
  Citrate cycle (TCA cycle); Pyrimidine metabolism; Alanine, aspartate and glutamate metabolism; Arginine and proline metabolism; D-Amino acid metabolism; Nitrogen metabolism
